Protein ubiquitination in Piprites chloris

Class: Protein modification. Proteins placed by automatic annotation (unreviewed entries).

Member: small monomeric GTPase (EC 3.6.5.2). Genes: Rab40c (PIPCHL_R07721, A0A7L0IH14)
  GTP + H2O = GDP + phosphate + H(+) [RHEA:19669]
Other members. Genes: Sh3rf1 (PIPCHL_R01839, A0A7L0IC80), Asb5 (PIPCHL_R01845, A0A7L0ICN9), Rnf146 (PIPCHL_R09325, A0A7L0ICZ5), Tulp4 (PIPCHL_R07876, A0A7L0ID14), Uba6 (PIPCHL_R10602, A0A7L0IDF4), Cblb (PIPCHL_R03277, A0A7L0IDT9), Ltn1_0 (PIPCHL_R13857, A0A7L0IDZ0), Ltn1_1 (PIPCHL_R13858, A0A7L0IES0), Mib1 (PIPCHL_R07942, A0A7L0IF73), Socs5 (PIPCHL_R14033, A0A7L0IF89), March4 (PIPCHL_R06017, A0A7L0IFB0), Asb4 (PIPCHL_R11189, A0A7L0IFM7), Cbll1 (PIPCHL_R06367, A0A7L0IGR2), Spsb3 (PIPCHL_R07741, A0A7L0IH52), Mkrn1_0 (PIPCHL_R03206, A0A7L0IH64), Socs1_0 (PIPCHL_R07759, A0A7L0IH82), Traf6 (PIPCHL_R00642, A0A7L0II75), Dtx3l_0 (PIPCHL_R09545, A0A7L0IIG5), Asb6 (PIPCHL_R04666, A0A7L0IJL2), Anapc2 (PIPCHL_R01637, A0A7L0IJN1), Socs2 (PIPCHL_R12182, A0A7L0IJU5), Prkn (PIPCHL_R05229, A0A7L0IK23), Klhl3 (PIPCHL_R04453, A0A7L0IKP1), Neurl2 (PIPCHL_R00126, A0A7L0ILR1), Asb2 (PIPCHL_R06681, A0A7L0ILS4), Rnf182_0 (PIPCHL_R04388, A0A7L0ILW7), Rnf138 (PIPCHL_R12943, A0A7L0IMG2), Kctd21 (PIPCHL_R00988, A0A7L0IMP2), Dcaf13 (PIPCHL_R14533, A0A7L0IMY7), Fbxo31 (PIPCHL_R12448, A0A7L0INY5), Nedd4 (PIPCHL_R09410, A0A7L0IP40), Klhl36 (PIPCHL_R06448, A0A7L0IP75), Smurf2 (PIPCHL_R06314, A0A7L0IPT2), Uhrf2 (PIPCHL_R11233, A0A7L0IQ08), Rnf2 (PIPCHL_R06631, A0A7L0IQB9), Rnf182_1 (PIPCHL_R07264, A0A7L0IQC0), Ubr1 (PIPCHL_R01861, A0A7L0IQF4), Rnf166 (PIPCHL_R12466, A0A7L0IRG1), Siah2 (PIPCHL_R02185, A0A7L0IRS2), Rad18 (PIPCHL_R05289, A0A7L0IRT6), Tiparp (PIPCHL_R06781, A0A7L0ISB8), Crbn (PIPCHL_R05286, A0A7L0ISG8), Asb11 (PIPCHL_R07057, A0A7L0ITF9), Asb9 (PIPCHL_R07047, A0A7L0ITH8), Rnf114 (PIPCHL_R02426, A0A7L0IU23), Trip12 (PIPCHL_R06963, A0A7L0IU29), Cul1 (PIPCHL_R13177, A0A7L0IU77), Smurf1 (PIPCHL_R13733, A0A7L0IUS3), Klhl25 (PIPCHL_R12782, A0A7L0IV40), Klhl17 (PIPCHL_R03405, A0A7L0IV64), Fbxo43 (PIPCHL_R06907, A0A7L0IV98), Hectd1 (PIPCHL_R08825, A0A7L0IVN9), Ubac1 (PIPCHL_R04745, A0A7L0IVW7), Rnf185 (PIPCHL_R03117, A0A7L0IWZ4), Cul3 (PIPCHL_R09867, A0A7L0IXR5), Fbxo32 (PIPCHL_R11523, A0A7L0IXS3), Mib2 (PIPCHL_R03401, A0A7L0IXW4), Klhl21 (PIPCHL_R02115, A0A7L0IY30), Sh3rf3 (PIPCHL_R07152, A0A7L0IY35), Asb14 (PIPCHL_R09380, A0A7L0IY63), Klhl22 (PIPCHL_R03131, A0A7L0IY82), Ube4a (PIPCHL_R10816, A0A7L0IYW5), Spsb1 (PIPCHL_R07814, A0A7L0IZ85), Rnf152 (PIPCHL_R11802, A0A7L0IZB4), Cbl (PIPCHL_R12418, A0A7L0IZC7), March11 (PIPCHL_R05463, A0A7L0IZF0), Ube4b (PIPCHL_R07781, A0A7L0IZR8), Hecw1 (PIPCHL_R05631, A0A7L0IZV0), Cul4a (PIPCHL_R00887, A0A7L0IZV2), Znrf3 (PIPCHL_R10933, A0A7L0J061), Mycbp2 (PIPCHL_R14620, A0A7L0J0T6), Socs4 (PIPCHL_R11349, A0A7L0J1E5), Socs6 (PIPCHL_R14848, A0A7L0J1L8), Asb7 (PIPCHL_R00851, A0A7L0J223), Uhrf1 (PIPCHL_R14108, A0A7L0J2H8), Dtx2 (PIPCHL_R09844, A0A7L0J2L6), Asb13 (PIPCHL_R05550, A0A7L0J2Z8), Fbxo5 (PIPCHL_R14581, A0A7L0J3G3), Cish (PIPCHL_R11400, A0A7L0J3K7), Siah3 (PIPCHL_R05650, A0A7L0J3T3), Rnf20 (PIPCHL_R14505, A0A7L0J486), Asb18 (PIPCHL_R00193, A0A7L0J6C7), Wsb1 (PIPCHL_R11287, A0A7L0J6F8), Asb3 (PIPCHL_R07541, A0A7L0J6Z3), Klhl15 (PIPCHL_R05826, A0A7L0J7T3), Fbxo25 (PIPCHL_R02838, A0A7L0J7V4), Siah1 (PIPCHL_R08908, A0A7L0J918), Socs3 (PIPCHL_R03472, A0A7L0J994), Mylip (PIPCHL_R13219, A0A7L0J9D8), Asb12 (PIPCHL_R13291, A0A7L0J9I5), Anapc16 (PIPCHL_R14311, A0A7L0JA41), Rnf43 (PIPCHL_R09974, A0A7L0JAB5), Asb1 (PIPCHL_R13282, A0A7L0JAD6), Cul4b (PIPCHL_R10093, A0A7L0JAE9), Asb16 (PIPCHL_R15061, A0A7L0JB19), Nedd4l (PIPCHL_R04162, A0A7L0JBI4), Ifi35_1 (PIPCHL_R15254, A0A7L0JBN4), Ubr2 (PIPCHL_R08961, A0A7L0JBT9), Asb10 (PIPCHL_R02569, A0A7L0JCH3), Dtx3l_1 (PIPCHL_R12616, A0A7L0JCI1), Spop (PIPCHL_R14691, A0A7L0JCL6), Spsb4 (PIPCHL_R07567, A0A7L0JCT1), Socs7 (PIPCHL_R11955, A0A7L0JF36), Ddb1 (PIPCHL_R03804, A0A7L0JF40), Itch (PIPCHL_R01345, A0A7L0JF51), Dtx1 (PIPCHL_R04181, A0A7L0JF75), Prpf19 (PIPCHL_R03802, A0A7L0JFL5), Rnf2a (PIPCHL_R08996, A0A7L0JG99), Asb8 (PIPCHL_R11833, A0A7L0JGA7), Dtx4 (PIPCHL_R08845, A0A7L0JGX3), Wsb2 (PIPCHL_R04180, A0A7L0JH55)
